Organism: Helianthus annuus
Source: MapMan bin assignment (PLAZA 5.0)

Genes assigned to this bin (2):
- HanXRQChr09g0253511
- HanXRQChr15g0495571

MapMan bin: External stimuli response > light > UV-B light > regulatory protein (RUP)
Identifier: 26.1.3.3
Parent bin: External stimuli response > light > UV-B light
